# RNA processing > pre-mRNA splicing > U2-type-intron-specific major spliceosome > U2 small nuclear ribonucleoprotein particle (snRNP) > pre-mRNA splicing factor (SPF31)

Organism: Capsicum annuum
Source: MapMan bin assignment (PLAZA 5.0)

Genes assigned to this bin (2):
- CAN.G689.3
- CAN.G1463.12

Identifier: 16.2.1.2.7
Parent bin: RNA processing > pre-mRNA splicing > U2-type-intron-specific major spliceosome > U2 small nuclear ribonucleoprotein particle (snRNP)
